Organism: Mycoplasma mycoides subsp. mycoides SC str. PG1. Proteins placed by automatic annotation (unreviewed entries).

Sub-pathway: IMP from hypoxanthine
Step 1 of 1: hypoxanthine phosphoribosyltransferase (EC 2.4.2.8). Genes: hpt (MSC_0256, Q6MTY9)
  IMP + diphosphate = hypoxanthine + 5-phospho-alpha-D-ribose 1-diphosphate [RHEA:17973]
  GMP + diphosphate = guanine + 5-phospho-alpha-D-ribose 1-diphosphate [RHEA:25424]
Step 1 of 1: hypoxanthine phosphoribosyltransferase (EC 2.4.2.8). Genes: hpt (MSC_0848, Q6MSC9)
  GMP + diphosphate = guanine + 5-phospho-alpha-D-ribose 1-diphosphate [RHEA:25424]
  IMP + diphosphate = hypoxanthine + 5-phospho-alpha-D-ribose 1-diphosphate [RHEA:17973]

Pathway: IMP biosynthesis via salvage pathway (purine metabolism) in Mycoplasma mycoides subsp. mycoides SC str. PG1.
